Vitamin B6 metabolism - Diuraphis noxia (Russian wheat aphid)
KEGG pathway dnx00750
Organism: Diuraphis noxia (Russian wheat aphid) (Eukaryotes > Animals > Insects > other Insecta)
The steps and any description are KEGG's general ones. This genome's genes are matched to them by orthology.
Class: Metabolism > Metabolism of cofactors and vitamins

Reactions
2-Oxo-3-hydroxy-4-phosphobutanoate <=> O-Phospho-4-hydroxy-L-threonine. O-Phospho-4-hydroxy-L-threonine + 2-Oxoglutarate <=> 2-Oxo-3-hydroxy-4-phosphobutanoate + L-Glutamate (R05085, EC 2.6.1.52). Catalysed by phosphoserine aminotransferase: 107162491.
Pyridoxal => Pyridoxal phosphate. ATP + Pyridoxal <=> ADP + Pyridoxal phosphate (R00174, EC 2.7.1.35). Catalysed by pyridoxine kinase: Pdxk (107173890).
Pyridoxal phosphate => Pyridoxal. Pyridoxal phosphate + H2O <=> Pyridoxal + Orthophosphate (R00173, EC 3.1.3.74). Catalysed by pyridoxal phosphate phosphatase PHOSPHO2: 107163701.
Pyridoxine => Pyridoxine phosphate. ATP + Pyridoxine <=> ADP + Pyridoxine phosphate (R01909, EC 2.7.1.35). Catalysed by pyridoxine kinase: Pdxk.
Pyridoxine phosphate => Pyridoxine. Pyridoxine + Orthophosphate <=> Pyridoxine phosphate + H2O (R01911, EC 3.1.3.74). Catalysed by pyridoxal phosphate phosphatase PHOSPHO2: 107163701.
Pyridoxamine => Pyridoxamine phosphate. ATP + Pyridoxamine <=> ADP + Pyridoxamine phosphate (R02493, EC 2.7.1.35). Catalysed by pyridoxine kinase: Pdxk.
Pyridoxamine phosphate => Pyridoxamine. Pyridoxamine + Orthophosphate <=> Pyridoxamine phosphate + H2O (R02494, EC 3.1.3.74). Catalysed by pyridoxal phosphate phosphatase PHOSPHO2: 107163701.
